Organism: Anacardium occidentale
Source: CashewCyc enzyme list, placed on PMN pathways by enzyme name (computationally predicted pathway/genome database)

Reaction steps:
1. baicalin + H2O => baicalein + D-glucopyranuronate (EC 3.2.1.167)
   no enzyme is linked to this step in the database
2. baicalein + hydrogen peroxide => 6,7-dehydrobaicalein + 2 H2O (EC 1.11.1.7)
   enzyme: baicalein peroxidase, encoded by Anaoc.0006s0617, Anaoc.0006s0618

Genes (2): Anaoc.0006s0617, Anaoc.0006s0618

The pathway described above is: baicalein degradation (hydrogen peroxide detoxification)

Identifier: PWY-7214
Pathway class: Phenylpropanoid Derivative Degradation; Reactive Oxygen Species Degradation
Linked pathways: baicalin -> baicalein metabolism
Expected taxonomic range: Viridiplantae
Expected taxonomic range: Viridiplantae
References: PMID 12232215, 2152793, 20870416, 8593473, 10858442, 9575222, 10473572, 2643477

Summary (from the reference record of this pathway):
The degradation of baicalein, a main flavone found in the genus Scutellaria, is part of a novel and rapid detoxification process of hydrogen peroxide generated in oxidative bursts. Oxidative bursts are caused by mechanical damage or pathogen attacks and constitute a first response in plant defense [PMID 12232215]. Reactive oxygen species (ROS) are known to inhibit spore germination of fungal pathogens and are generally recognized for lowering pathogen viability. However, if not maintained at a non-lethal level hydrogen peroxide may cause irreparable oxidative damage to its host. Except for the hypersensitive response, which causes the death of host cells and creates a barrier against pathogens [PMID 2152793], plants need to keep a low level of ROS through the enzymatic action of peroxidases and catalases [PMID 20870416]. The first step in the pathway is the deglucuronidation of baicalin to baicalein catalyzed by the baicalin β-D-glucuronidase (baicalinase) (see baicalein metabolism), [PMID 8593473], [PMID 10858442]. This reaction produces baicalein which is an potent antifungal and antiviral agent. In addition baicalein is, besides luteolin, also the only substrate for anionic cell-wall associated peroxidases which catalyze its oxidation to 6,7-dehydrobaicalein. Three baicalein specific peroxidases have been cloned and characterized to date [PMID 9575222] [PMID 10473572]. Peroxidase 1 is special in a sense that, upon stress, it not only acts as an enzyme but also as an structural protein that covalently cross-links with lignincellulose and in doing so reinforces the stability of the cell wall. In the presence of hydrogen peroxide peroxidase 1 becomes insoluble, hence, acts like defense-related structural proteins (extensins and proline-rich proteins) [PMID 2643477]. This reaction is catalyzed by peroxidase itself and efficiently consummates hydrogen peroxide. The other two baicalein specific peroxidases (peroxidase 2 and 3) remain soluble upon stress, hence act not as structural proteins but also efficiently detoxify hydrogen peroxide. The pathway is activated in a short time after exposure to stress. It was proposed that the constitutive presence of the peroxidases and the substrates, i.e. baicalein allow for such a rapid response as the peroxidases are not up-regulated under stress [PMID 10473572].
